Regulon: Pavir.3KG139200 targets (part 2 of 2)
Species: Panicum virgatum
Database: PlantRegMap

Genes with the motif in their promoter, continued:
Pavir.3KG280700, Pavir.2KG342800, Pavir.3NG056900, Pavir.1KG085100, Pavir.1KG159800, Pavir.4NG254100, Pavir.3KG040300, Pavir.7NG055300, Pavir.6NG299000, Pavir.5KG321200, Pavir.9NG163900, Pavir.J584400, Pavir.3NG013900, Pavir.1KG406200, Pavir.5KG022000, Pavir.4KG388500, Pavir.5NG316400, Pavir.5KG693200, Pavir.7KG360100, Pavir.4KG155100, Pavir.1KG557300, Pavir.4NG115200, Pavir.6NG278300, Pavir.3NG056500, Pavir.4NG106300,
Pavir.4KG038800, Pavir.9KG405300, Pavir.1NG094900, Pavir.2NG192700, Pavir.8KG303400, Pavir.1NG534400, Pavir.7KG338300, Pavir.3KG010000, Pavir.4NG291000, Pavir.2KG570300, Pavir.1KG155100, Pavir.2KG432300, Pavir.3NG218500, Pavir.7NG436800, Pavir.7KG147600, Pavir.3KG313900, Pavir.3NG268400, Pavir.2NG519000, Pavir.3NG116600, Pavir.9KG384400, Pavir.8KG271100, Pavir.1KG507900, Pavir.2NG351900, Pavir.1KG554600, Pavir.6KG059900,
Pavir.8NG200700, Pavir.J406100, Pavir.1NG435300, Pavir.4KG221300, Pavir.8KG124200, Pavir.1KG481400, Pavir.8NG321700, Pavir.J625700, Pavir.5NG536300, Pavir.7NG414900, Pavir.4NG012600, Pavir.5KG570500, Pavir.5NG256300, Pavir.9KG561100, Pavir.4NG190600, Pavir.5NG404000, Pavir.3KG266200, Pavir.6NG157100, Pavir.9NG700700, Pavir.6KG346400, Pavir.9KG293500, Pavir.1NG356800, Pavir.9NG191900, Pavir.6NG034000, Pavir.9NG137800,
Pavir.J779400, Pavir.4KG286000, Pavir.1KG173600, Pavir.7NG039500, Pavir.5NG070600, Pavir.8NG133300, Pavir.8NG140800, Pavir.1NG003700, Pavir.9KG326100, Pavir.6KG226100, Pavir.J116800, Pavir.8KG206200, Pavir.1NG536400, Pavir.9NG145100, Pavir.3KG486800, Pavir.1KG348500, Pavir.9NG594000, Pavir.7NG149900, Pavir.2NG457100, Pavir.J462800, Pavir.6NG003300, Pavir.5NG330000, Pavir.1NG015500, Pavir.8KG216900, Pavir.2NG488200,
Pavir.2KG119700, Pavir.3KG506300, Pavir.3KG576000, Pavir.4NG215000, Pavir.4KG177700, Pavir.2NG239300, Pavir.4NG246800, Pavir.5KG237400, Pavir.9NG839900, Pavir.9KG609800, Pavir.4KG097100, Pavir.8NG071500, Pavir.5NG280300, Pavir.2NG186000, Pavir.5KG689600, Pavir.7NG110500, Pavir.3KG456100, Pavir.3NG153300, Pavir.9KG129500, Pavir.9KG284000, Pavir.2NG407800, Pavir.3NG126900, Pavir.5KG117500, Pavir.3NG151700, Pavir.1NG446600,
Pavir.3KG112200, Pavir.3KG178200, Pavir.5NG371200, Pavir.6NG369700, Pavir.1NG356600, Pavir.5KG684400, Pavir.5KG663700, Pavir.2NG355500, Pavir.8KG107000, Pavir.3KG500700, Pavir.9KG051900, Pavir.8KG373200, Pavir.2NG375700, Pavir.6NG125400, Pavir.9KG581200, Pavir.2KG367300, Pavir.J114400, Pavir.7KG108400, Pavir.4NG004700, Pavir.3KG417400, Pavir.J701400, Pavir.5NG154300, Pavir.2NG325300, Pavir.6NG035600, Pavir.6KG090900,
Pavir.8KG210600, Pavir.5NG283800, Pavir.3NG194100, Pavir.3KG322200, Pavir.9NG289800, Pavir.9NG102600, Pavir.5KG590200, Pavir.2NG350900, Pavir.4NG195700, Pavir.1NG475900, Pavir.7NG188000, Pavir.2KG035700, Pavir.6KG301200, Pavir.4NG152200, Pavir.7KG389500, Pavir.2NG131100, Pavir.1NG101300, Pavir.5KG486900, Pavir.4NG102300, Pavir.1NG558500, Pavir.1KG209300, Pavir.1KG304900, Pavir.1KG005800, Pavir.5NG505900, Pavir.J466000,
Pavir.4KG222600, Pavir.5KG394500, Pavir.4KG030500, Pavir.6NG016600, Pavir.1NG499100, Pavir.9NG444200, Pavir.4NG087600, Pavir.7KG431600, Pavir.8KG304300, Pavir.2KG427200, Pavir.2NG582000, Pavir.5NG324900, Pavir.1KG081600, Pavir.2KG482400, Pavir.3NG085100, Pavir.J520800, Pavir.2KG521800, Pavir.5KG602900, Pavir.5KG533800, Pavir.4KG043500, Pavir.5KG330700, Pavir.4NG256000, Pavir.6KG204400, Pavir.J115100, Pavir.8NG164700,
Pavir.2NG630200, Pavir.2KG325300, Pavir.7KG083300, Pavir.9NG074700, Pavir.3KG110500, Pavir.9KG088800, Pavir.4KG025000, Pavir.3NG219200, Pavir.1KG418600, Pavir.3KG212900, Pavir.1KG345100, Pavir.9KG417700, Pavir.5KG329800, Pavir.3NG039100, Pavir.5KG130100, Pavir.2KG293400, Pavir.9KG000800, Pavir.5KG018800, Pavir.5NG272200, Pavir.8KG059200, Pavir.3NG246100, Pavir.3NG211000, Pavir.7KG155200, Pavir.1KG021500, Pavir.2KG558500,
Pavir.9NG543300, Pavir.5NG456500, Pavir.5KG730700, Pavir.2KG020300, Pavir.1KG513200, Pavir.7KG069800, Pavir.4KG280900, Pavir.3NG158500, Pavir.7NG320700, Pavir.5NG648800, Pavir.J525700, Pavir.7KG121700, Pavir.5KG057100, Pavir.3KG092200, Pavir.7NG256600, Pavir.4NG213300, Pavir.7NG359500, Pavir.8NG032700, Pavir.4NG101200, Pavir.9KG281200, Pavir.1NG241800, Pavir.1NG006300, Pavir.4KG069500, Pavir.7NG406300, Pavir.8KG299600,
Pavir.2KG169800, Pavir.4KG219900, Pavir.3NG087300, Pavir.9NG076800, Pavir.2KG595500, Pavir.J396500, Pavir.2NG020600, Pavir.J664700, Pavir.4NG066500, Pavir.1NG319700, Pavir.9NG060600, Pavir.9NG094800, Pavir.7KG121300, Pavir.3KG125600, Pavir.6NG256800, Pavir.2NG631000, Pavir.J297900, Pavir.3NG279600, Pavir.9NG597700, Pavir.2NG388500, Pavir.4NG134700, Pavir.5KG293100, Pavir.5NG427000, Pavir.9NG330800, Pavir.9NG138400,
Pavir.7NG446300, Pavir.1NG310800, Pavir.8KG123300, Pavir.3KG442700, Pavir.4NG320000, Pavir.4KG260900, Pavir.1KG463200, Pavir.2KG061000, Pavir.6KG248700, Pavir.1KG402900, Pavir.2NG182000, Pavir.9NG564600, Pavir.3KG461300, Pavir.6NG173400, Pavir.J278200, Pavir.2KG412900, Pavir.J186500, Pavir.1KG059900, Pavir.9NG033900, Pavir.6KG196900, Pavir.1NG353000, Pavir.5NG243400, Pavir.2KG172500, Pavir.5NG344600, Pavir.5NG551500,
Pavir.9NG659600, Pavir.4NG295400, Pavir.3NG205400, Pavir.4NG160000, Pavir.1NG559600, Pavir.8NG230800, Pavir.J578200, Pavir.9NG410600, Pavir.5NG414300, Pavir.6NG257700, Pavir.9NG050900, Pavir.5NG611300, Pavir.1NG081700, Pavir.1KG108900, Pavir.2NG204000, Pavir.6NG190800, Pavir.1KG534200, Pavir.3KG223400, Pavir.4KG124400, Pavir.4KG377900, Pavir.9NG100300, Pavir.6KG070200, Pavir.2KG530800, Pavir.J790000, Pavir.9KG651900,
Pavir.6NG310500, Pavir.6NG218900, Pavir.J670300, Pavir.9NG472700, Pavir.J155500, Pavir.6KG069500, Pavir.7NG257500, Pavir.J039700, Pavir.3KG463600, Pavir.5NG337800, Pavir.6KG381600, Pavir.4KG125700, Pavir.3KG571700, Pavir.7NG288400, Pavir.5KG362900, Pavir.3KG193600, Pavir.8NG117100, Pavir.4KG410300, Pavir.2NG434300, Pavir.6NG302100, Pavir.1NG011200, Pavir.7KG265500, Pavir.4NG239000, Pavir.2NG392300, Pavir.1NG038900,
Pavir.5KG499100, Pavir.1NG196400, Pavir.5KG494900, Pavir.6NG071900, Pavir.5KG552200, Pavir.J130800, Pavir.8KG350000, Pavir.4KG168300, Pavir.1NG080700, Pavir.7KG349000, Pavir.5KG505800, Pavir.9KG084400, Pavir.6KG249800, Pavir.8NG288000, Pavir.1NG162500, Pavir.9KG189100, Pavir.9KG192900, Pavir.3KG454900, Pavir.5KG327000, Pavir.3KG419900, Pavir.2NG392500, Pavir.2KG272500, Pavir.2KG497000, Pavir.6NG033300, Pavir.5KG536100,
Pavir.5KG695700, Pavir.7KG242600, Pavir.6KG212800, Pavir.7NG413500, Pavir.5KG248600, Pavir.8NG212600, Pavir.6KG064800, Pavir.1KG043800, Pavir.6KG317400, Pavir.9KG598300, Pavir.6NG035000, Pavir.2NG134300, Pavir.3KG166600, Pavir.5NG518100, Pavir.1KG541500, Pavir.1KG104000, Pavir.4NG277500, Pavir.3KG276400, Pavir.6NG105300, Pavir.7KG326100, Pavir.4NG289600, Pavir.7KG367700, Pavir.9NG206900, Pavir.5KG215000, Pavir.9NG145700,
Pavir.4NG146800, Pavir.J455800, Pavir.3KG015600, Pavir.5KG166600, Pavir.2NG206400, Pavir.9NG559700, Pavir.1KG450000, Pavir.3KG034500, Pavir.9KG313200, Pavir.6KG325400, Pavir.5NG100100, Pavir.9NG262300, Pavir.J476400, Pavir.2NG443500, Pavir.4NG194900, Pavir.2NG277000, Pavir.6KG279200, Pavir.3KG358200, Pavir.7KG325700, Pavir.J045300, Pavir.9KG167600, Pavir.6NG014000, Pavir.7KG255300, Pavir.9NG751000, Pavir.1KG341700,
Pavir.5NG353400, Pavir.8NG133800, Pavir.9NG725600, Pavir.3NG071700, Pavir.6KG335000, Pavir.5KG143400, Pavir.4NG204100, Pavir.8KG216100, Pavir.9NG275400, Pavir.5NG048700, Pavir.5NG553300, Pavir.5NG105400, Pavir.9KG552300, Pavir.9NG246800, Pavir.1KG032700, Pavir.2KG392400, Pavir.5NG329200, Pavir.3KG292400, Pavir.6KG162600, Pavir.9NG742200, Pavir.5NG028700, Pavir.9NG268900, Pavir.7NG373700, Pavir.2KG351100, Pavir.2KG354300,
Pavir.6NG271600, Pavir.3KG293500, Pavir.1KG386400, Pavir.6KG316800, Pavir.7NG267900, Pavir.3KG150000, Pavir.4NG094100, Pavir.1NG049700, Pavir.8NG006200, Pavir.4NG145800, Pavir.4NG037200, Pavir.7NG087700, Pavir.9NG339800, Pavir.1KG039500, Pavir.9KG598800, Pavir.4KG146600, Pavir.7KG050500, Pavir.9NG442400, Pavir.J459900, Pavir.6KG359200, Pavir.9NG012100, Pavir.9KG066500, Pavir.9NG749200, Pavir.1NG039900, Pavir.4NG155000,
Pavir.1KG303900, Pavir.J499600, Pavir.3KG395800, Pavir.2NG231300, Pavir.6NG314400, Pavir.J493600, Pavir.9NG362100, Pavir.3NG262600, Pavir.4KG089800, Pavir.7KG107200, Pavir.J079400, Pavir.7KG285200, Pavir.3KG313800, Pavir.2KG549100, Pavir.7NG074600, Pavir.3KG074600, Pavir.8NG053100, Pavir.J630500, Pavir.1NG542200, Pavir.2NG630500, Pavir.5KG579700, Pavir.3KG012000, Pavir.1KG238400, Pavir.7NG387600, Pavir.5KG152700,
Pavir.2NG179200, Pavir.5NG515200, Pavir.5NG592000, Pavir.1NG397700, Pavir.2NG106600, Pavir.5NG356600, Pavir.2NG629900, Pavir.9NG738800, Pavir.4KG274700, Pavir.5KG489900, Pavir.2KG356700, Pavir.2NG148400, Pavir.2NG074700, Pavir.9KG025000, Pavir.2KG175700, Pavir.2NG161200, Pavir.6KG100400, Pavir.3KG306200, Pavir.9NG504800, Pavir.4KG211400, Pavir.1KG012200, Pavir.5KG540900, Pavir.2KG043900, Pavir.7NG036900, Pavir.4KG193100,
Pavir.1NG324700, Pavir.J689000, Pavir.2NG014100, Pavir.7KG231100, Pavir.5KG504800, Pavir.2KG427500, Pavir.7KG295000, Pavir.7NG050400, Pavir.4NG155100, Pavir.2NG498700, Pavir.5KG780200, Pavir.5NG431900, Pavir.1KG300000, Pavir.3KG359900, Pavir.5NG228300, Pavir.5NG487400, Pavir.1KG317200, Pavir.6KG305900, Pavir.3KG463300, Pavir.8NG039900, Pavir.7KG235100, Pavir.6NG220900, Pavir.1NG531300, Pavir.9NG198600, Pavir.8NG077500,
Pavir.8KG049800, Pavir.4KG084100, Pavir.9NG678400, Pavir.7KG250800, Pavir.5KG424000, Pavir.3KG503300, Pavir.5NG552900, Pavir.4NG204900, Pavir.5NG273700, Pavir.9KG103600, Pavir.1NG390300, Pavir.2KG359700, Pavir.1KG355200, Pavir.4NG106500, Pavir.3NG038700, Pavir.J476800, Pavir.2NG020300, Pavir.9KG182500, Pavir.7NG436500, Pavir.7NG138200, Pavir.1NG028200, Pavir.5NG261600, Pavir.9KG084600, Pavir.9NG087800, Pavir.5KG729200,
Pavir.8KG351500, Pavir.3NG086500, Pavir.9KG460600, Pavir.4NG006300, Pavir.4NG102400, Pavir.2NG171600, Pavir.9KG539600, Pavir.J413000, Pavir.4NG341700, Pavir.J400500, Pavir.9NG301100, Pavir.8NG197600, Pavir.5NG051800, Pavir.9KG470700, Pavir.1NG439100, Pavir.6KG360200, Pavir.9NG610800, Pavir.J567700, Pavir.6NG045300, Pavir.5KG334600, Pavir.6NG311400, Pavir.8NG285700, Pavir.5KG560100, Pavir.3NG276700, Pavir.5KG063800,
Pavir.7KG005600, Pavir.8KG157900, Pavir.9KG508300, Pavir.5KG558500, Pavir.5KG006500, Pavir.3NG044900, Pavir.2KG439400, Pavir.9KG642000, Pavir.2NG096800, Pavir.8NG143100, Pavir.J010600, Pavir.J577700, Pavir.7NG222100, Pavir.5KG380500, Pavir.7KG085200, Pavir.7KG213000, Pavir.J135200, Pavir.8KG141200, Pavir.9KG466900, Pavir.3KG009200, Pavir.9NG434900, Pavir.8KG347500, Pavir.2KG131200, Pavir.6NG238600, Pavir.4KG064900,
Pavir.6NG283300, Pavir.5KG508600, Pavir.1KG451300, Pavir.5KG527600, Pavir.5KG648400, Pavir.9NG200800, Pavir.5NG008900, Pavir.8NG004800, Pavir.4KG377200, Pavir.5NG308700, Pavir.2KG447400, Pavir.9KG389000, Pavir.2KG251200, Pavir.8NG003900, Pavir.1KG457400, Pavir.1KG470100, Pavir.4NG318400, Pavir.8NG226000, Pavir.9NG672400, Pavir.8NG322700, Pavir.1KG305500, Pavir.5NG002100, Pavir.9NG717700, Pavir.2NG164900, Pavir.5NG180500,
Pavir.3KG314900, Pavir.9NG421900, Pavir.5KG752800, Pavir.6KG099100, Pavir.5KG008900, Pavir.9KG586400, Pavir.6KG206000, Pavir.J441700, Pavir.1KG025400, Pavir.1KG322100, Pavir.9KG216000, Pavir.4KG181400, Pavir.9KG404600, Pavir.2KG272600, Pavir.5KG551000, Pavir.9NG035000, Pavir.6KG027000, Pavir.J266800, Pavir.7KG243200, Pavir.6NG037500, Pavir.6KG151400, Pavir.7KG059800, Pavir.1NG488100, Pavir.5NG340400, Pavir.9KG526400,
Pavir.2KG060800, Pavir.6NG215100, Pavir.3NG015100, Pavir.9KG576000, Pavir.4KG286500, Pavir.5NG562800, Pavir.J600100, Pavir.8NG036200, Pavir.1NG016000, Pavir.7NG448400, Pavir.4NG146100, Pavir.J286400, Pavir.9NG208300, Pavir.J728000, Pavir.5NG252800, Pavir.2KG381100, Pavir.5NG079200, Pavir.9KG590300, Pavir.9NG103000, Pavir.J545100, Pavir.1KG188400, Pavir.5NG633800, Pavir.1NG445900, Pavir.7KG202400, Pavir.2NG038400,
Pavir.9NG179300, Pavir.1KG247000, Pavir.7KG150800, Pavir.5NG298200, Pavir.4KG180900, Pavir.3KG208900, Pavir.6NG362900, Pavir.9NG658700, Pavir.J023400, Pavir.5KG622400, Pavir.7NG361900, Pavir.6KG081700, Pavir.2KG212300, Pavir.8NG172400, Pavir.9KG125300, Pavir.6NG137400, Pavir.4NG319900, Pavir.9KG293100, Pavir.5KG487900, Pavir.8KG016900, Pavir.4NG305500, Pavir.9NG471100, Pavir.3NG315400, Pavir.4KG392300, Pavir.3KG212000,
Pavir.3KG026500, Pavir.7NG412600, Pavir.3KG389100, Pavir.1KG014000, Pavir.6KG142500, Pavir.5NG273200, Pavir.6NG143300, Pavir.J005200, Pavir.9KG465600, Pavir.2KG532500, Pavir.8NG126700, Pavir.4NG323900, Pavir.4NG038600, Pavir.6NG365500, Pavir.2NG282500, Pavir.8KG248300, Pavir.1KG440800, Pavir.6NG097800, Pavir.4KG325600, Pavir.5KG534800, Pavir.3KG021900, Pavir.9NG815700, Pavir.6KG049800, Pavir.9NG853000, Pavir.1NG157400,
Pavir.1KG369200, Pavir.3NG020300, Pavir.J720300, Pavir.5NG543200, Pavir.3KG295600, Pavir.1KG318000, Pavir.9KG604900, Pavir.1KG009300, Pavir.6KG363000, Pavir.3KG540300, Pavir.5KG389700, Pavir.8NG059800, Pavir.9NG594100, Pavir.5NG053500, Pavir.2NG359400, Pavir.J514500, Pavir.5KG494300, Pavir.5KG619400, Pavir.5KG049800, Pavir.8NG062400, Pavir.8KG389400, Pavir.2KG370200, Pavir.J337500, Pavir.3KG016200, Pavir.5KG338500,
Pavir.6KG144900, Pavir.J049000, Pavir.4NG325300, Pavir.9NG233100, Pavir.2NG316400, Pavir.3KG450400, Pavir.1KG135200, Pavir.4KG193300, Pavir.2NG037900, Pavir.J578300, Pavir.9KG536500, Pavir.9KG172400, Pavir.7NG418100, Pavir.5NG159800, Pavir.9NG313700, Pavir.8NG025000, Pavir.1NG559800, Pavir.J457600, Pavir.7KG095800, Pavir.7KG357300, Pavir.3KG070700, Pavir.2NG039800, Pavir.9KG443500, Pavir.J042200, Pavir.9KG068500,
Pavir.8NG104800, Pavir.5KG713300, Pavir.1KG377800, Pavir.5KG282100, Pavir.3KG126500, Pavir.4KG238800, Pavir.2KG315500, Pavir.3NG150900, Pavir.7KG405500, Pavir.3KG246900, Pavir.J018300, Pavir.7NG222800, Pavir.7KG170900, Pavir.3KG163800, Pavir.9NG091300, Pavir.9NG123800, Pavir.8NG119200, Pavir.2KG073400, Pavir.7NG201600, Pavir.5KG668800, Pavir.1KG425600, Pavir.2NG140300, Pavir.8NG011000, Pavir.7NG439800, Pavir.6KG245800,
Pavir.9NG493000, Pavir.2NG124400, Pavir.8KG242100, Pavir.1NG078500, Pavir.4KG364600, Pavir.8KG237400, Pavir.9NG460200, Pavir.1KG321000, Pavir.7NG431800, Pavir.2KG541900, Pavir.J418100, Pavir.2KG253500, Pavir.4KG230200, Pavir.2NG253600, Pavir.6NG347200, Pavir.8NG070400, Pavir.1KG481900, Pavir.9KG470500, Pavir.9NG268200, Pavir.3NG060400, Pavir.7KG176000, Pavir.1KG277900, Pavir.6NG067100, Pavir.4KG027100, Pavir.1KG177700,
Pavir.5KG543900, Pavir.4KG002600, Pavir.9KG297300, Pavir.6KG284800, Pavir.J307700, Pavir.1KG321200, Pavir.9KG026600, Pavir.5KG547900, Pavir.4NG012900, Pavir.2KG391800, Pavir.9KG000900, Pavir.5NG423600, Pavir.4KG022300, Pavir.7NG330600, Pavir.9NG347800, Pavir.J567600, Pavir.3KG370000, Pavir.9KG111700, Pavir.5NG553200, Pavir.2NG587400, Pavir.1KG346900, Pavir.1KG353900, Pavir.6NG019200, Pavir.8KG003400, Pavir.6KG025200,
Pavir.2NG238900, Pavir.J650000, Pavir.J784900, Pavir.5KG366200, Pavir.9KG504900, Pavir.1NG434500, Pavir.7KG257100, Pavir.2KG267100, Pavir.4KG060000, Pavir.2NG624700, Pavir.8KG386400, Pavir.4NG276000, Pavir.2NG143000, Pavir.9NG662900, Pavir.2NG638400, Pavir.J269700, Pavir.4KG408100, Pavir.6KG225300, Pavir.8KG367000, Pavir.8KG034800, Pavir.3KG336100, Pavir.9KG596600, Pavir.2NG262900, Pavir.5KG247600, Pavir.5NG631900,
Pavir.J364900, Pavir.6NG180100, Pavir.4KG090600, Pavir.8NG227000, Pavir.3KG336600, Pavir.4NG076900, Pavir.8NG353000, Pavir.2KG427400, Pavir.2NG049200, Pavir.1KG386100, Pavir.3NG274400, Pavir.1NG273700, Pavir.9NG718600, Pavir.8KG061500, Pavir.5NG244200, Pavir.9KG462000, Pavir.2NG132600, Pavir.1NG376000, Pavir.9NG089000, Pavir.4NG159000, Pavir.1NG048000, Pavir.5NG447400, Pavir.2KG175200, Pavir.8KG134300, Pavir.2NG612400,
Pavir.9NG067300, Pavir.1NG259800, Pavir.6KG096200, Pavir.5KG546300, Pavir.1NG199300, Pavir.3KG173700, Pavir.J300500, Pavir.4NG035800, Pavir.7NG246700, Pavir.3KG525300, Pavir.1NG134600, Pavir.3KG258000, Pavir.8KG320500, Pavir.9NG010100, Pavir.9NG357700, Pavir.1NG219600, Pavir.J402200, Pavir.4NG061300, Pavir.5NG337900, Pavir.J040500, Pavir.2NG299600, Pavir.6NG302000, Pavir.3NG074700, Pavir.2NG608900, Pavir.5NG589200,
Pavir.6NG268600, Pavir.7KG133100, Pavir.4NG077000, Pavir.3KG564500, Pavir.2NG411200, Pavir.7NG401600, Pavir.9NG321100, Pavir.3NG226000, Pavir.3KG004700, Pavir.4KG053200, Pavir.7NG382900, Pavir.4KG241800, Pavir.4KG394100, Pavir.2KG185200, Pavir.4KG183000, Pavir.7KG045100, Pavir.2KG535400, Pavir.8KG314900, Pavir.7NG088200, Pavir.3NG282300, Pavir.8KG355800, Pavir.1NG154600, Pavir.5KG447600, Pavir.5NG591200, Pavir.7KG363100,
Pavir.6KG242600, Pavir.9NG479900, Pavir.1KG476000, Pavir.7NG304600, Pavir.8KG281200, Pavir.1KG014200, Pavir.5NG270600, Pavir.2KG160900, Pavir.8NG144300, Pavir.2NG480400, Pavir.5NG547400, Pavir.3KG175800, Pavir.6NG096600, Pavir.J450500, Pavir.6KG179100, Pavir.3KG239200, Pavir.3KG573700, Pavir.8KG100200, Pavir.2NG184400, Pavir.8KG365200, Pavir.8NG324900, Pavir.3KG121100, Pavir.5KG123500, Pavir.9NG824800, Pavir.5KG440300,
Pavir.6KG094100, Pavir.3KG081100, Pavir.2KG122000, Pavir.7NG428300, Pavir.J499300, Pavir.3NG297900, Pavir.5NG273400, Pavir.2KG123800, Pavir.4KG237500, Pavir.9NG394700, Pavir.8NG347500, Pavir.1KG006200, Pavir.5KG692100, Pavir.9NG087000, Pavir.5NG554800, Pavir.8KG142300, Pavir.4NG048700, Pavir.1NG342900, Pavir.5KG086500, Pavir.8NG118200, Pavir.9NG566600, Pavir.J287400, Pavir.9NG321500, Pavir.3KG055100, Pavir.2NG579200,
Pavir.9NG818000, Pavir.8NG338300, Pavir.8KG265800, Pavir.5KG449800, Pavir.5KG265000, Pavir.9KG480500, Pavir.5NG326600, Pavir.1NG231800, Pavir.7NG393800, Pavir.1KG484000, Pavir.J611200, Pavir.4NG330900, Pavir.4NG107400, Pavir.7NG212400, Pavir.J385600, Pavir.6KG015300, Pavir.2NG471000, Pavir.9NG417300, Pavir.J721700, Pavir.2NG616700, Pavir.1KG549700, Pavir.2KG029500, Pavir.8KG124800, Pavir.7KG223900, Pavir.2NG498800,
Pavir.5KG496300, Pavir.2NG410400, Pavir.1KG015300, Pavir.9KG377400, Pavir.1KG081000, Pavir.4KG369100, Pavir.J199000, Pavir.6KG396100, Pavir.J250900, Pavir.9KG087000, Pavir.3NG041100, Pavir.3KG183100, Pavir.5KG540400, Pavir.5NG131500, Pavir.1KG501500, Pavir.4KG258800, Pavir.2KG059500, Pavir.4KG066300, Pavir.9NG717600, Pavir.7KG150200, Pavir.5KG478000, Pavir.8NG070500, Pavir.2NG045200, Pavir.1NG134500, Pavir.8KG226600,
Pavir.1NG558400, Pavir.3KG446900, Pavir.8KG364300, Pavir.1NG544200, Pavir.2KG483800, Pavir.2NG578300, Pavir.3NG059000, Pavir.2KG367900, Pavir.8NG333500, Pavir.9NG473500, Pavir.1KG136300, Pavir.1NG366100, Pavir.3KG410800, Pavir.5NG573200, Pavir.J039600, Pavir.1NG546600, Pavir.5KG485400, Pavir.8KG188300, Pavir.4KG271400, Pavir.5KG533000, Pavir.2NG483200, Pavir.1KG230800, Pavir.1KG267100, Pavir.5KG154400, Pavir.3NG119800,
Pavir.1NG530100, Pavir.7NG091000, Pavir.5KG632000, Pavir.4NG342700, Pavir.J420100, Pavir.9KG272900, Pavir.1NG250300, Pavir.1KG004100, Pavir.9NG498700, Pavir.6NG288100, Pavir.J394100, Pavir.9NG337900, Pavir.2KG476800, Pavir.5KG421100, Pavir.1KG034600, Pavir.7NG120800, Pavir.2KG395500, Pavir.3KG235800, Pavir.6NG049300, Pavir.1NG098400, Pavir.6NG354000, Pavir.1NG299000, Pavir.5NG451200, Pavir.9NG433800, Pavir.7KG435100,
Pavir.2NG386000, Pavir.2KG113700, Pavir.9NG586100, Pavir.2NG008100, Pavir.5KG636300, Pavir.9KG427300, Pavir.9NG137000, Pavir.5KG174800, Pavir.2KG177200, Pavir.5KG717200, Pavir.9NG173000, Pavir.7KG106300, Pavir.1NG070200, Pavir.J040800, Pavir.2NG042300, Pavir.2NG339100, Pavir.5KG014400, Pavir.7KG217800, Pavir.4KG191500, Pavir.4NG288500, Pavir.5KG177400, Pavir.9KG012300, Pavir.6KG063100, Pavir.7KG169900, Pavir.5NG252000,
Pavir.9KG248100, Pavir.1NG376900, Pavir.9NG659400, Pavir.5NG296900, Pavir.8KG181600, Pavir.J191100, Pavir.7NG195500, Pavir.8KG096300, Pavir.2NG214100, Pavir.7NG167900, Pavir.3NG083300, Pavir.9KG232700, Pavir.J590700, Pavir.5NG607700, Pavir.1KG456800, Pavir.2KG425400, Pavir.8KG161100, Pavir.5KG520600, Pavir.4KG408800, Pavir.8NG225900, Pavir.J050500, Pavir.9KG084300, Pavir.4KG156500, Pavir.9NG012200, Pavir.6NG284300,
Pavir.4NG150000, Pavir.1NG557400, Pavir.1KG007100, Pavir.1NG186200, Pavir.6KG152200, Pavir.9KG313600, Pavir.1KG554000, Pavir.5KG446400, Pavir.3NG271300, Pavir.J520300, Pavir.1KG170200, Pavir.9NG111800, Pavir.1KG398700, Pavir.J743100, Pavir.5KG027800, Pavir.3NG320400, Pavir.2KG204300, Pavir.9NG768200, Pavir.3NG202100, Pavir.7NG423800, Pavir.1KG396500, Pavir.2NG195500, Pavir.1NG066800, Pavir.1NG398000, Pavir.8KG380800,
Pavir.5NG103500, Pavir.J078300, Pavir.8NG094000, Pavir.2NG628000, Pavir.6NG000700, Pavir.1KG461800, Pavir.3NG236600, Pavir.9NG071100, Pavir.3KG239600, Pavir.J342900, Pavir.4KG259200, Pavir.3KG542300, Pavir.6NG185200, Pavir.9KG249100, Pavir.6KG401200, Pavir.9NG680800, Pavir.2NG592600, Pavir.9NG763400, Pavir.3NG263800, Pavir.2KG458100, Pavir.9NG659900, Pavir.1KG188500, Pavir.2NG476200, Pavir.3KG002700, Pavir.4NG155300,
Pavir.5KG150000, Pavir.8KG347700, Pavir.5NG023500, Pavir.3KG384300, Pavir.5NG096600, Pavir.7NG384700, Pavir.2KG575800, Pavir.8KG364600, Pavir.2NG583100, Pavir.1KG444200, Pavir.8KG396900, Pavir.2NG453400, Pavir.6KG272200, Pavir.2NG025500, Pavir.7KG022700, Pavir.4KG080300, Pavir.4KG044500, Pavir.5KG029000, Pavir.5KG388500, Pavir.J634000, Pavir.3KG545800, Pavir.3KG262400, Pavir.5NG546100, Pavir.1KG475600, Pavir.3KG118100,
Pavir.5NG257700, Pavir.1NG251800, Pavir.9NG444000, Pavir.5NG596300, Pavir.9KG018400, Pavir.2KG059600, Pavir.1KG501400, Pavir.J564400, Pavir.9KG567600, Pavir.4KG279000, Pavir.9NG172300, Pavir.2KG273400, Pavir.1KG517200, Pavir.5KG579800, Pavir.6NG304700, Pavir.5KG285300, Pavir.9NG832500, Pavir.4KG053100, Pavir.2KG205100, Pavir.7KG272300, Pavir.J269300, Pavir.5NG074500, Pavir.5NG633700, Pavir.7KG366600, Pavir.8NG118800,
Pavir.J421700, Pavir.3KG285500, Pavir.5KG300800, Pavir.9KG040100, Pavir.9NG573700, Pavir.4NG090600, Pavir.8NG063000, Pavir.1NG026700, Pavir.J203400, Pavir.5KG591400, Pavir.9NG582900, Pavir.7NG018700, Pavir.4NG290100, Pavir.7KG260500, Pavir.9KG374400, Pavir.3NG221800, Pavir.6KG225400, Pavir.J415600, Pavir.4KG124300, Pavir.2NG636500, Pavir.2KG475100, Pavir.3KG541800, Pavir.2NG133500, Pavir.J636900, Pavir.5NG300800,
Pavir.2KG434900, Pavir.5NG030000, Pavir.5NG590400, Pavir.1NG368700, Pavir.2NG498000, Pavir.5NG528800, Pavir.6KG038000, Pavir.3NG263700, Pavir.4KG291600, Pavir.8NG120300, Pavir.6KG394900, Pavir.9NG308400, Pavir.7KG178600, Pavir.2NG052300, Pavir.2NG321900, Pavir.2NG578700, Pavir.9NG359800, Pavir.1NG017600, Pavir.9KG243400, Pavir.2NG579400, Pavir.9NG505500, Pavir.1NG447600, Pavir.1NG252600, Pavir.1NG342800, Pavir.1KG171700,
Pavir.2NG507500, Pavir.4KG279800, Pavir.4KG116400, Pavir.9KG175700, Pavir.J567300, Pavir.5NG395800, Pavir.6KG034700, Pavir.5KG256800, Pavir.9NG579700, Pavir.J011600, Pavir.5KG507000, Pavir.2NG440300
